Fatty acid biosynthesis in Aspergillus pseudonomiae

Class: Lipid metabolism. Proteins placed by automatic annotation (unreviewed entries).

Member: very-long-chain (3R)-3-hydroxyacyl-CoA dehydratase (EC 4.2.1.134). Genes: BDV37DRAFT_24122 (A0A5N7CWY0), BDV37DRAFT_201766 (A0A5N7D1Z5)
  a very-long-chain (3R)-3-hydroxyacyl-CoA = a very-long-chain (2E)-enoyl-CoA + H2O [RHEA:45812]
Member: very-long-chain 3-oxoacyl-CoA reductase (EC 1.1.1.330). Genes: BDV37DRAFT_197653 (A0A5N7D4F8)
  a very-long-chain (3R)-3-hydroxyacyl-CoA + NADP(+) = a very-long-chain 3-oxoacyl-CoA + NADPH + H(+) [RHEA:48680]
